# protein > synthesis > initiation;protein > synthesis > ribosome biogenesis > pre-rRNA processing and modifications > DExD-box helicases;RNA > processing > RNA helicase;hormone metabolism > ethylene

Organism: Chlamydomonas reinhardtii
Source: MapMan bin assignment (MapMan 3, JGI v5.5)

protein > synthesis > initiation;protein > synthesis > ribosome biogenesis > pre-rRNA processing and modifications > DExD-box helicases;RNA > processing > RNA helicase;hormone metabolism > ethylene > induced-regulated-responsive-activated (1):
CHLRE_03g188750v5

Parent bin: protein > synthesis > initiation;protein > synthesis > ribosome biogenesis > pre-rRNA processing and modifications > DExD-box helicases;RNA > processing > RNA helicase;hormone metabolism
Child terms with annotated genes: protein > synthesis > initiation;protein > synthesis > ribosome biogenesis > pre-rRNA processing and modifications > DExD-box helicases;RNA > processing > RNA helicase;hormone metabolism > ethylene > induced-regulated-responsive-activated (1)
